A KEGG organism pathway
Organism: Staphylococcus debuckii (Prokaryotes > Bacteria > Bacilli > Staphylococcus)
Derived from the reference map by orthology, which does not show that the pathway is active here.

Reactions
* D-Ribose 5-phosphate + D-Glyceraldehyde 3-phosphate + L-Glutamine => Pyridoxal phosphate. D-Ribose 5-phosphate + D-Glyceraldehyde 3-phosphate + L-Glutamine <=> Pyridoxal phosphate + L-Glutamate + 3 H2O + Orthophosphate (R10089, EC 4.3.3.6). Catalysed by pyridoxal 5'-phosphate synthase pdxS subunit: pdxS (CNQ82_00140); pyridoxal 5'-phosphate synthase pdxT subunit: pdxT (CNQ82_00135).
* O-Phospho-4-hydroxy-L-threonine => 4-Hydroxy-L-threonine. O-Phospho-4-hydroxy-L-threonine + H2O <=> 4-Hydroxy-L-threonine + Orthophosphate (R05086, EC 4.2.3.1). Catalysed by threonine synthase: CNQ82_06695.
* Pyridoxal => Pyridoxal phosphate. ATP + Pyridoxal <=> ADP + Pyridoxal phosphate (R00174, EC 2.7.1.35). Catalysed by pyridoxine kinase: thiD (CNQ82_12810).
* Pyridoxine => Pyridoxine phosphate. ATP + Pyridoxine <=> ADP + Pyridoxine phosphate (R01909, EC 2.7.1.35). Catalysed by pyridoxine kinase: thiD.
* Pyridoxamine => Pyridoxamine phosphate. ATP + Pyridoxamine <=> ADP + Pyridoxamine phosphate (R02493, EC 2.7.1.35). Catalysed by pyridoxine kinase: thiD.

This pathway is Vitamin B6 metabolism - Staphylococcus debuckii.
KEGG pathway sdb00750
Class: Metabolism > Metabolism of cofactors and vitamins

Modules complete in this genome
* Pyridoxal phosphate biosynthesis, R5P + glyceraldehyde-3P + glutamine => pyridoxal-P (M00916)
